One subsystem of 1796606.3 (emmamglass/ProbioticsAndWomensHealth), a genome-scale metabolic model of Cupriavidus nantongensis: 29 reactions and 84 genes.
The model file names no subsystems; reactions are grouped by the subsystem or pathway that their identifiers have in BiGG, VMH, KEGG or MetaCyc, so a group may be only a fragment of its pathway.
The model names genes by KEGG entries, such as buz:AYM40_03890. These are probably homologs, not this organism's own genes.

reaction | equation | compartment | EC | gene rule | PMID
ATP:alpha-D-glucose 6-phosphotransferase | ALPHA-D-GLUCOSE + ATP ⇌ 6-O-phosphonato-alpha-D-glucopyranose + ADP + H+ | cytosol | 2.7.1.1, 2.7.1.2 | buz:AYM40_03890 or upv:EJN92_03410 or pand:DRB87_05290 or rgu:A4W93_04245 or cti:RALTA_B2294 or azr:CJ010_12065 | -
RXN-6182 | 6-O-phosphonato-alpha-D-glucopyranose ⇌ 6-O-phosphonato-beta-D-fructofuranose | cytosol | 5.3.1.9 | cti:RALTA_A1441 | -
D-fructose 1,6-diphosphatase | H2O + 1,6-di-O-phosphonato-beta-D-fructofuranose ⇌ 6-O-phosphonato-beta-D-fructofuranose + Phosphate | cytosol | 3.1.3.11 | cti:RALTA_A0983 | -
ALCOHOL-DEHYDROG-RXN | Ethanol + NAD ⇌ Acetaldehyde + NADH + H+ | cytosol | 1.1.1.1, 1.1.1.71 | cti:RALTA_B2189 or cbw:RR42_s3388 or cti:RALTA_B1113 or acac:EYQ97_13520 or ppul:RO07_19970 or rpe:RPE_2019 or pact:CA264_20025 or efi:OG1RF_10106 or cpra:CPter91_4523 or bxe:Bxe_B2518 | -
Aldehyde Dehydrogenase, Putative (Aldh) | H2O + NAD + Acetaldehyde ⇌ NADH + Acetate + 2 H+ | cytosol | 1.2.1.3, 1.2.1.5 | bmec:WJ16_21300 or abf:AMK58_28055 or bxe:Bxe_A0172 or sld:T261_0279 or cti:RALTA_A1609 or cti:RALTA_A2801 or cti:RALTA_B1334 or cbw:RR42_s1907 or cti:RALTA_A0731 | -
Acetate--Coa Ligase (Adp-Forming) | ATP + CoA + Acetate ⇌ ADP + Phosphate + Acetyl-CoA | cytosol | 6.2.1.13 | iag:Igag_1585 | -
DIHYDLIPACETRANS-RXN | Dihydrolipoamide + Acetyl-CoA ⇌ S-Acetyldihydrolipoamide + CoA | cytosol | 2.3.1.12 | bbh:BN112_3720 or dor:Desor_4331 or nag:AArcMg_1569 or cti:RALTA_B0158 or cti:RALTA_A1294 or dca:Desca_0775 or cti:RALTA_B2011 or apac:S7S_04985 | -
2-(alpha-Hydroxyethyl)thiamine diphosphate:lipoamide | Lipoamide + 2-Hydroxyethyl-ThPP ⇌ TPP + S-Acetyldihydrolipoamide | cytosol | 1.2.4.1 | cti:RALTA_B2010 or cnc:CNE_BB2p02460 or cti:RALTA_A1293 or ppd:Ppro_1027 or cti:RALTA_B2009 or mms:mma_1883 | -
pyruvate dehydrogenase E1 component alpha subunit | Pyruvate + TPP + H+ → CO2 + 2-Hydroxyethyl-ThPP | cytosol | 1.2.4.1, 2.2.1.6, 4.1.1.1 | cti:RALTA_A1020 or cti:RALTA_B2010 or rub:GBA63_11955 or cti:RALTA_B0384 or cnc:CNE_1c21360 or cti:RALTA_B0571 or cox:E0W60_15395 or cnc:CNE_BB2p02460 or cti:RALTA_A1293 or ppd:Ppro_1027 or cti:RALTA_B2009 or mms:mma_1883 | -
Aldehyde Dehydrogenase, Putative / Antiquitin, Putative | H2O + NADP + Acetaldehyde ⇌ NADPH + Acetate + 2 H+ | cytosol | 1.2.1.3, 1.2.1.4, 1.2.1.5 | cti:RALTA_B1661 | -
Acetyl-Coa Synthetase | ATP + CoA + Acetate → PPi + AMP + Acetyl-CoA + H+ | cytosol | 6.2.1.1 | cti:RALTA_A1174 or thb:N186_05780 or cti:RALTA_B0925 or cti:RALTA_A2028 | -
1,6-Diphosphofructose aldolase | 1,6-di-O-phosphonato-beta-D-fructofuranose ⇌ Glycerone-phosphate + Glyceraldehyde3-phosphate | cytosol | 4.1.2.13 | cti:RALTA_A0524 or cti:RALTA_B0294 | -
Triosephosphate Isomerase | Glyceraldehyde3-phosphate ⇌ Glycerone-phosphate | cytosol | 5.3.1.1 | cti:RALTA_A1032 | -
3-phosphoglyceraldehyde dehydrogenase | NAD + Phosphate + Glyceraldehyde3-phosphate ⇌ 1,3-Bisphospho-D-glycerate + NADH + H+ | cytosol | 1.2.1.12, 1.2.1.59 | hyb:Q5W_09960 or cti:RALTA_A2620 | -
1.2.1.13-RXN | NADP + Phosphate + Glyceraldehyde3-phosphate ⇌ NADPH + H+ + 1,3-Bisphospho-D-glycerate | cytosol | 1.2.1.13, 1.2.1.59 | hyb:Q5W_09960 | -
3-PGK | ATP + 3-Phosphoglycerate ⇌ ADP + 1,3-Bisphospho-D-glycerate | cytosol | 2.7.2.3 | dsd:GD606_04755 or cti:RALTA_A0522 | -
2-Phospho-D-glycerate 2,3-phosphomutase | 3-Phosphoglycerate ⇌ 2-Phospho-D-glycerate | cytosol | 5.4.2.1, 5.4.2.11, 5.4.2.12 | cti:RALTA_A0276 or cti:RALTA_A0449 or ngl:RG1141_CH43020 or gur:Gura_2382 | -
14-3-2-protein | 2-Phospho-D-glycerate ⇌ H2O + Phosphoenolpyruvate | cytosol | 4.2.1.11 | cti:RALTA_A1168 or pfla:Pflav_081640 | -
Gtp:Oxaloacetate Carboxy-Lyase (Adding Gtp;Phosphoenolpyruvate-Forming) | Oxaloacetate + GTP ⇌ CO2 + GDP + Phosphoenolpyruvate | cytosol | 4.1.1.32 | cti:RALTA_A3167 or tbz:BK011_03200 | -
ATP:pyruvate 2-O-phosphotransferase | ADP + Phosphoenolpyruvate + H+ ⇌ ATP + Pyruvate | cytosol | 2.7.1.40 | cti:RALTA_A3056 or cti:RALTA_A0523 | -
(S)-Lactate:NAD+ oxidoreductase | NAD + L-Lactate ⇌ NADH + Pyruvate + H+ | cytosol | 1.1.1.27 | cpau:EHF44_02600 | -
Enzyme N6-(Dihydrolipoyl)Lysine:Nad+ Oxidoreductase; Dihydrolipoyl Dehydrogenase | Dihydrolipoamide-E + NAD ⇌ Enzyme N6-(lipoyl)lysine + NADH + H+ | cytosol | 1.8.1.4 | cti:RALTA_A1868 or pgm:PGRAT_22890 or pmob:HG718_07325 or cti:RALTA_A1297 or cti:RALTA_B0921 | -
Itp:Oxaloacetate Carboxy-Lyase (Adding Itp; Phosphoenolpyruvate-Forming) | ITP + Oxaloacetate → IDP + CO2 + Phosphoenolpyruvate | cytosol | 4.1.1.32 | cti:RALTA_A3167 or tbz:BK011_03200 | -
Phosphoglucomutase | Glucose-1-phosphate ⇌ D-glucose-6-phosphate | cytosol | 5.4.2.2, 5.4.2.5 | cnc:CNE_1c28230 or salx:SALLE_v1c03860 | -
Glucose-6-Phosphate Isomerase | D-glucose-6-phosphate ⇌ beta-D-Glucose 6-phosphate | cytosol | 5.1.3.15, 5.3.1.9 | cti:RALTA_A1441 or slm:BIZ42_09255 or splb:SFPGR_17730 | -
Glucokinase | beta-D-Glucose + ATP ⇌ beta-D-Glucose 6-phosphate + ADP + H+ | cytosol | 2.7.1.1, 2.7.1.2 | buz:AYM40_03890 or upv:EJN92_03410 or pand:DRB87_05290 or rgu:A4W93_04245 or cti:RALTA_B2294 or azr:CJ010_12065 | -
Glucose-6-Phosphate Isomerase | beta-D-Glucose 6-phosphate ⇌ D-fructose-6-phosphate | cytosol | 5.3.1.9 | cti:RALTA_A1441 | -
Ethanol:Cytochrome C Oxidoreductase | Pyrroloquinoline-quinone + Ethanol → Acetaldehyde + PQQH2 | cytosol | 1.1.2.8 | mej:Q7A_2587 or cti:RALTA_B0666 or phl:KKY_351 | -
Aldose 1-epimerase | D-Glucose ⇌ beta-D-Glucose | cytosol | 5.1.3.3 | reh:H16_A2863 | -

Genes: buz:AYM40_03890, upv:EJN92_03410, pand:DRB87_05290, rgu:A4W93_04245, cti:RALTA_B2294, azr:CJ010_12065, cti:RALTA_B2189, cbw:RR42_s3388, cti:RALTA_B1113, acac:EYQ97_13520, ppul:RO07_19970, rpe:RPE_2019, pact:CA264_20025, efi:OG1RF_10106, cpra:CPter91_4523, bxe:Bxe_B2518, cti:RALTA_A0524, cti:RALTA_B0294, iag:Igag_1585, cti:RALTA_A0983, bbh:BN112_3720, dor:Desor_4331, nag:AArcMg_1569, cti:RALTA_B0158, cti:RALTA_A1294, dca:Desca_0775, cti:RALTA_B2011, apac:S7S_04985, cti:RALTA_A0276, cti:RALTA_A0449, ngl:RG1141_CH43020, gur:Gura_2382, cti:RALTA_A1868, pgm:PGRAT_22890, pmob:HG718_07325, cti:RALTA_A1297, cti:RALTA_B0921, cti:RALTA_A1020, cti:RALTA_B2010, rub:GBA63_11955, cti:RALTA_B0384, cnc:CNE_1c21360, cti:RALTA_B0571, cox:E0W60_15395, cnc:CNE_BB2p02460, cti:RALTA_A1293, ppd:Ppro_1027, cti:RALTA_B2009, mms:mma_1883, bmec:WJ16_21300, abf:AMK58_28055, bxe:Bxe_A0172, sld:T261_0279, cti:RALTA_A1609, cti:RALTA_A2801, cti:RALTA_B1334, cbw:RR42_s1907, cti:RALTA_A0731, cti:RALTA_B1661, cti:RALTA_A1441, slm:BIZ42_09255, splb:SFPGR_17730, hyb:Q5W_09960, cti:RALTA_A2620, cti:RALTA_A3167, tbz:BK011_03200, cti:RALTA_A1174, thb:N186_05780, cti:RALTA_B0925, cti:RALTA_A2028, cti:RALTA_A3056, cti:RALTA_A0523, cpau:EHF44_02600, cnc:CNE_1c28230, salx:SALLE_v1c03860, dsd:GD606_04755, cti:RALTA_A0522, mej:Q7A_2587, cti:RALTA_B0666, phl:KKY_351, cti:RALTA_A1032, reh:H16_A2863, cti:RALTA_A1168, pfla:Pflav_081640

Subsystem: Glycolysis / Gluconeogenesis